Pathway: Glycolysis / Gluconeogenesis - Fusarium vanettenii
KEGG pathway nhe00010
Organism: Fusarium vanettenii (Eukaryotes > Fungi > Ascomycetes > Sordariomycetes)
Genes are placed on KEGG's reference pathway by orthology. The organism may not use every step.
Class: Metabolism > Carbohydrate metabolism

Glycolysis is the process of converting glucose into pyruvate and generating small amounts of ATP (energy) and NADH (reducing power). It is a central pathway that produces important precursor metabolites: six-carbon compounds of glucose-6P and fructose-6P and three-carbon compounds of glycerone-P, glyceraldehyde-3P, glycerate-3P, phosphoenolpyruvate, and pyruvate. Acetyl-CoA, another important precursor metabolite, is produced by oxidative decarboxylation of pyruvate. When the enzyme genes of this pathway are examined in completely sequenced genomes, the reaction steps of three-carbon compounds from glycerone-P to pyruvate form a conserved core module, which is found in almost all organisms and which sometimes contains operon structures in bacterial genomes. Gluconeogenesis is a synthesis pathway of glucose from noncarbohydrate precursors. It is essentially a reversal of glycolysis with minor variations of alternative paths.

[Glycolysis (Embden-Meyerhof pathway), glucose => pyruvate (module M00001, complete in this genome)]
1. alpha-D-Glucose => alpha-D-Glucose 6-phosphate. ATP + alpha-D-Glucose <=> ADP + alpha-D-Glucose 6-phosphate (R01786, EC 2.7.1.1). Catalysed by hexokinase: hxk1 (NECHADRAFT_105821), glk1 (NECHADRAFT_36746), NECHADRAFT_91891.
2. alpha-D-Glucose 6-phosphate <=> D-Fructose 6-phosphate (R13199, EC 5.3.1.9). Catalysed by glucose-6-phosphate isomerase: gpi1 (NECHADRAFT_123412).
3. D-Fructose 6-phosphate => D-Fructose 1,6-bisphosphate. ATP + D-Fructose 6-phosphate <=> ADP + D-Fructose 1,6-bisphosphate (R00756, EC 2.7.1.11). Catalysed by 6-phosphofructokinase 1: pfk1 (NECHADRAFT_58461).
4. D-Fructose 1,6-bisphosphate <=> Glycerone phosphate + D-Glyceraldehyde 3-phosphate (R01068, EC 4.1.2.13). Catalysed by fructose-bisphosphate aldolase, class II: NECHADRAFT_37148, NECHADRAFT_50074, NECHADRAFT_50779, fba1 (NECHADRAFT_69951), NECHADRAFT_87406.
5. Glycerone phosphate <=> D-Glyceraldehyde 3-phosphate. D-Glyceraldehyde 3-phosphate <=> Glycerone phosphate (R01015, EC 5.3.1.1). Catalysed by triosephosphate isomerase (TIM): nec52677 (NECHADRAFT_105884), tpi1 (NECHADRAFT_123141).
6. D-Glyceraldehyde 3-phosphate <=> 3-Phospho-D-glyceroyl phosphate. D-Glyceraldehyde 3-phosphate + Orthophosphate + NAD+ <=> 3-Phospho-D-glyceroyl phosphate + NADH + H+ (R01061, EC 1.2.1.12). Catalysed by glyceraldehyde 3-phosphate dehydrogenase (phosphorylating): gpd1 (NECHADRAFT_59877).
7. 3-Phospho-D-glyceroyl phosphate <=> 3-Phospho-D-glycerate. ATP + 3-Phospho-D-glycerate <=> ADP + 3-Phospho-D-glyceroyl phosphate (R01512, EC 2.7.2.3). Catalysed by phosphoglycerate kinase: NECHADRAFT_104617.
8. 3-Phospho-D-glycerate <=> 2-Phospho-D-glycerate. 2-Phospho-D-glycerate <=> 3-Phospho-D-glycerate (R01518, EC 5.4.2.11, 5.4.2.12). Catalysed by 2,3-bisphosphoglycerate-independent phosphoglycerate mutase: NECHADRAFT_104057; 2,3-bisphosphoglycerate-dependent phosphoglycerate mutase: NECHADRAFT_65054.
9. 2-Phospho-D-glycerate <=> Phosphoenolpyruvate. 2-Phospho-D-glycerate <=> Phosphoenolpyruvate + H2O (R00658, EC 4.2.1.11). Catalysed by enolase 1/2/3: NECHADRAFT_31416, NECHADRAFT_90528.
10. Phosphoenolpyruvate => Pyruvate. ATP + Pyruvate <=> ADP + Phosphoenolpyruvate (R00200, EC 2.7.1.40). Catalysed by pyruvate kinase: NECHADRAFT_71566.

[Gluconeogenesis, oxaloacetate => fructose-6P (module M00003, complete in this genome)]
1. Oxaloacetate => Phosphoenolpyruvate. ATP + Oxaloacetate <=> ADP + Phosphoenolpyruvate + CO2 (R00341, EC 4.1.1.49). Catalysed by phosphoenolpyruvate carboxykinase (ATP): NECHADRAFT_67133.
2. Phosphoenolpyruvate <=> 2-Phospho-D-glycerate. Reaction R00658 (NECHADRAFT_31416, NECHADRAFT_90528), as in step 9 of module M00001.
3. 2-Phospho-D-glycerate <=> 3-Phospho-D-glycerate. Reaction R01518 (NECHADRAFT_104057, NECHADRAFT_65054), as in step 8 of module M00001.
4. 3-Phospho-D-glycerate <=> 3-Phospho-D-glyceroyl phosphate. Reaction R01512 (NECHADRAFT_104617), as in step 7 of module M00001.
5. 3-Phospho-D-glyceroyl phosphate <=> D-Glyceraldehyde 3-phosphate. Reaction R01061 (gpd1), as in step 6 of module M00001.
6. D-Glyceraldehyde 3-phosphate <=> Glycerone phosphate. Reaction R01015 (nec52677, tpi1), as in step 5 of module M00001.
7. Glycerone phosphate + D-Glyceraldehyde 3-phosphate <=> D-Fructose 1,6-bisphosphate. Reaction R01068 (NECHADRAFT_37148, NECHADRAFT_50074, NECHADRAFT_50779, fba1, NECHADRAFT_87406), as in step 4 of module M00001.
8. D-Fructose 1,6-bisphosphate => D-Fructose 6-phosphate. D-Fructose 1,6-bisphosphate + H2O <=> D-Fructose 6-phosphate + Orthophosphate (R00762, EC 3.1.3.11). Catalysed by fructose-1,6-bisphosphatase I: NECHADRAFT_58572.

[Pyruvate oxidation, pyruvate => acetyl-CoA (module M00307, complete in this genome)]
1. Pyruvate + Thiamin diphosphate => 2-(alpha-Hydroxyethyl)thiamine diphosphate. Pyruvate + Thiamin diphosphate <=> 2-(alpha-Hydroxyethyl)thiamine diphosphate + CO2 (R00014, EC 1.2.4.1, 4.1.1.1). Catalysed by pyruvate dehydrogenase E1 component subunit alpha: NECHADRAFT_62892; pyruvate dehydrogenase E1 component subunit beta: NECHADRAFT_59526; pyruvate decarboxylase: NECHADRAFT_32456, NECHADRAFT_56358, NECHADRAFT_59608, NECHADRAFT_82254, NECHADRAFT_82959, NECHADRAFT_85441, NECHADRAFT_99885.
2. 2-(alpha-Hydroxyethyl)thiamine diphosphate + Enzyme N6-(lipoyl)lysine <=> [Dihydrolipoyllysine-residue acetyltransferase] S-acetyldihydrolipoyllysine + Thiamin diphosphate (R03270, EC 1.2.4.1). Catalysed by pyruvate dehydrogenase E1 component subunit alpha: NECHADRAFT_62892; pyruvate dehydrogenase E1 component subunit beta: NECHADRAFT_59526.
3. [Dihydrolipoyllysine-residue acetyltransferase] S-acetyldihydrolipoyllysine <=> Acetyl-CoA + Enzyme N6-(dihydrolipoyl)lysine. Acetyl-CoA + Enzyme N6-(dihydrolipoyl)lysine <=> CoA + [Dihydrolipoyllysine-residue acetyltransferase] S-acetyldihydrolipoyllysine (R02569, EC 2.3.1.12). Catalysed by pyruvate dehydrogenase E2 component (dihydrolipoyllysine-residue acetyltransferase): NECHADRAFT_70106.
- Alternative to steps 1-3: Pyruvate => Acetyl-CoA. Pyruvate + CoA + NAD+ <=> Acetyl-CoA + CO2 + NADH + H+ (R00209, EC 1.2.1.104). Catalysed by pyruvate dehydrogenase E1 component subunit alpha: NECHADRAFT_62892; pyruvate dehydrogenase E1 component subunit beta: NECHADRAFT_59526; dihydrolipoyl dehydrogenase: NECHADRAFT_92405; pyruvate dehydrogenase E2 component (dihydrolipoyllysine-residue acetyltransferase): NECHADRAFT_70106.
4. Enzyme N6-(dihydrolipoyl)lysine <=> Enzyme N6-(lipoyl)lysine. Enzyme N6-(dihydrolipoyl)lysine + NAD+ <=> Enzyme N6-(lipoyl)lysine + NADH + H+ (R07618, EC 1.8.1.4). Catalysed by dihydrolipoyl dehydrogenase: NECHADRAFT_92405.

[Further reactions]
- alpha-D-Glucose <=> beta-D-Glucose (R01602, EC 5.1.3.3). Catalysed by aldose 1-epimerase: NECHADRAFT_38340, NECHADRAFT_97055.
- beta-D-Glucose => beta-D-Glucose 6-phosphate. ATP + beta-D-Glucose <=> ADP + beta-D-Glucose 6-phosphate (R01600, EC 2.7.1.1). Catalysed by hexokinase: hxk1, glk1, NECHADRAFT_91891.
- alpha-D-Glucose 6-phosphate <=> beta-D-Glucose 6-phosphate (R02739, EC 5.1.3.15, 5.3.1.9). Catalysed by glucose-6-phosphate 1-epimerase: NECHADRAFT_98561; glucose-6-phosphate isomerase: gpi1.
- alpha-D-Glucose 6-phosphate <=> beta-D-Fructose 6-phosphate (R02740, EC 5.3.1.9). Catalysed by glucose-6-phosphate isomerase: gpi1.
- Acetate => Acetyl-CoA. ATP + Acetate + CoA <=> AMP + Diphosphate + Acetyl-CoA (R00235, EC 6.2.1.1). Catalysed by acetyl-CoA synthetase: NECHADRAFT_74011, NECHADRAFT_90219.
- 2-(alpha-Hydroxyethyl)thiamine diphosphate => Acetaldehyde. Acetaldehyde + Thiamin diphosphate <=> 2-(alpha-Hydroxyethyl)thiamine diphosphate (R00755, EC 4.1.1.1). Catalysed by pyruvate decarboxylase: NECHADRAFT_32456, NECHADRAFT_56358, NECHADRAFT_59608, NECHADRAFT_82254, NECHADRAFT_82959, NECHADRAFT_85441, NECHADRAFT_99885.
- Acetaldehyde <=> Acetate. Acetaldehyde + NAD+ + H2O <=> Acetate + NADH + H+ (R00710, EC 1.2.1.3). Catalysed by aldehyde dehydrogenase (NAD+): NECHADRAFT_41063, NECHADRAFT_42156, NECHADRAFT_44403, NECHADRAFT_47412, NECHADRAFT_54204, NECHADRAFT_55510, NECHADRAFT_55539, NECHADRAFT_65782, NECHADRAFT_70076, NECHADRAFT_72458, NECHADRAFT_80606, NECHADRAFT_82976, NECHADRAFT_84385, NECHADRAFT_93164, NECHADRAFT_94167, NECHADRAFT_94699, NECHADRAFT_98069, NECHADRAFT_99005.
- Ethanol <=> Acetaldehyde. Ethanol + NADP+ <=> Acetaldehyde + NADPH + H+ (R00746, EC 1.1.1.2). Catalysed by alcohol dehydrogenase (NADP+): NECHADRAFT_37210, NECHADRAFT_65053, NECHADRAFT_68747, NECHADRAFT_89693, NECHADRAFT_92305.
- Ethanol <=> Acetaldehyde. Ethanol + NAD+ <=> Acetaldehyde + NADH + H+ (R00754, EC 1.1.1.1). Catalysed by S-(hydroxymethyl)glutathione dehydrogenase / alcohol dehydrogenase: NECHADRAFT_100552; alcohol dehydrogenase, propanol-preferring: NECHADRAFT_100312, NECHADRAFT_32573, NECHADRAFT_32881, NECHADRAFT_34888, NECHADRAFT_43155, NECHADRAFT_44711, NECHADRAFT_45493, NECHADRAFT_55526, NECHADRAFT_69038, NECHADRAFT_75684, NECHADRAFT_79799, NECHADRAFT_81639, NECHADRAFT_89859, NECHADRAFT_94749, NECHADRAFT_97092.
- D-Glucose 1-phosphate <=> alpha-D-Glucose 6-phosphate (R00959, EC 5.4.2.2). Catalysed by phosphoglucomutase: NECHADRAFT_30586.

[Compounds on the reference map, across all species]
Pyruvate; Acetyl-CoA; D-Glucose; Acetate; Oxaloacetate; Thiamin diphosphate; Phosphoenolpyruvate; Acetaldehyde; D-Fructose 6-phosphate; D-Glucose 1-phosphate; Glycerone phosphate; D-Glyceraldehyde 3-phosphate; (S)-Lactate; 3-Phospho-D-glycerate; beta-D-Glucose; 3-Phospho-D-glyceroyl phosphate; alpha-D-Glucose; D-Fructose 1,6-bisphosphate; Ethanol; 2-Phospho-D-glycerate; alpha-D-Glucose 6-phosphate; 2,3-Bisphospho-D-glycerate; beta-D-Glucose 6-phosphate; Salicin; 2-(alpha-Hydroxyethyl)thiamine diphosphate; Arbutin; Arbutin 6-phosphate; Salicin 6-phosphate; Enzyme N6-(lipoyl)lysine; Enzyme N6-(dihydrolipoyl)lysine; [Dihydrolipoyllysine-residue acetyltransferase] S-acetyldihydrolipoyllysine

[Modules complete in this genome]
- Glycolysis, core module involving three-carbon compounds (M00002)
- Gluconeogenesis, oxaloacetate => fructose-6P (M00003)
- Glycolysis (Embden-Meyerhof pathway), glucose => pyruvate (M00001)
- Pyruvate oxidation, pyruvate => acetyl-CoA (M00307)

[Related pathways]
- Citrate cycle (TCA cycle); Pentose phosphate pathway; Starch and sucrose metabolism; Pyruvate metabolism; Propanoate metabolism; Carbon fixation by Calvin cycle
